Biosynthesis of unsaturated fatty acids - Betta splendens (Siamese fighting fish)
KEGG pathway bspl01040
Organism: Betta splendens (Siamese fighting fish) (Eukaryotes > Animals > Fishes > other Teleostei)
Projected from a reference pathway through KEGG orthologs, so not all of it need apply to this organism.
Class: Metabolism > Lipid metabolism

beta-Oxidation, peroxisome, VLCFA (module M00861, complete in this genome):
(1) (6Z,9Z,12Z,15Z,18Z,21Z)-Tetracosahexaenoyl-CoA => (2E,6Z,9Z,12Z,15Z,18Z,21Z)-Tetracosaheptaenoyl-CoA. (6Z,9Z,12Z,15Z,18Z,21Z)-Tetracosahexaenoyl-CoA + Oxygen <=> (2E,6Z,9Z,12Z,15Z,18Z,21Z)-Tetracosaheptaenoyl-CoA + Hydrogen peroxide (R07934, EC 1.3.3.6). Catalysed by acyl-CoA oxidase: acox3 (114849178), acox1 (114855493).
(2) (2E,6Z,9Z,12Z,15Z,18Z,21Z)-Tetracosaheptaenoyl-CoA => (3R,6Z,9Z,12Z,15Z,18Z,21Z)-3-Hydroxytetracosahexaenoyl-CoA. (3R,6Z,9Z,12Z,15Z,18Z,21Z)-3-Hydroxytetracosahexaenoyl-CoA <=> (2E,6Z,9Z,12Z,15Z,18Z,21Z)-Tetracosaheptaenoyl-CoA + H2O (R07935, EC 4.2.1.119). Catalysed by (3R)-3-hydroxyacyl-CoA dehydrogenase / 3a,7a,12a-trihydroxy-5b-cholest-24-enoyl-CoA hydratase / enoyl-CoA hydratase 2: hsd17b4 (114861822).
(3) (3R,6Z,9Z,12Z,15Z,18Z,21Z)-3-Hydroxytetracosahexaenoyl-CoA => (6Z,9Z,12Z,15Z,18Z,21Z)-3-Oxotetracosahexaenoyl-CoA. (3R,6Z,9Z,12Z,15Z,18Z,21Z)-3-Hydroxytetracosahexaenoyl-CoA + NAD+ <=> (6Z,9Z,12Z,15Z,18Z,21Z)-3-Oxotetracosahexaenoyl-CoA + NADH + H+ (R07936, EC 1.1.1.-). Catalysed by (3R)-3-hydroxyacyl-CoA dehydrogenase / 3a,7a,12a-trihydroxy-5b-cholest-24-enoyl-CoA hydratase / enoyl-CoA hydratase 2: hsd17b4.
(4) (6Z,9Z,12Z,15Z,18Z,21Z)-3-Oxotetracosahexaenoyl-CoA => (4Z,7Z,10Z,13Z,16Z,19Z)-Docosahexaenoyl-CoA. (4Z,7Z,10Z,13Z,16Z,19Z)-Docosahexaenoyl-CoA + Acetyl-CoA <=> CoA + (6Z,9Z,12Z,15Z,18Z,21Z)-3-Oxotetracosahexaenoyl-CoA (R07937, EC 2.3.1.16, 2.3.1.176). Catalysed by acetyl-CoA acyltransferase 1: acaa1 (114857700); sterol carrier protein 2: scp2a (114844018).
(5) New starting compound: (6Z,9Z,12Z,15Z,18Z)-Tetracosapentaenoyl-CoA => (2E,6Z,9Z,12Z,15Z,18Z)-Tetracosahexaenoyl-CoA. (6Z,9Z,12Z,15Z,18Z)-Tetracosapentaenoyl-CoA + Oxygen <=> (2E,6Z,9Z,12Z,15Z,18Z)-Tetracosahexaenoyl-CoA + Hydrogen peroxide (R07950, EC 1.3.3.6). Catalysed by acyl-CoA oxidase: acox3, acox1.
(6) (2E,6Z,9Z,12Z,15Z,18Z)-Tetracosahexaenoyl-CoA => (3R,6Z,9Z,12Z,15Z,18Z)-3-Hydroxytetracosapentaenoyl-CoA. (3R,6Z,9Z,12Z,15Z,18Z)-3-Hydroxytetracosapentaenoyl-CoA <=> (2E,6Z,9Z,12Z,15Z,18Z)-Tetracosahexaenoyl-CoA + H2O (R07951, EC 4.2.1.119). Catalysed by (3R)-3-hydroxyacyl-CoA dehydrogenase / 3a,7a,12a-trihydroxy-5b-cholest-24-enoyl-CoA hydratase / enoyl-CoA hydratase 2: hsd17b4.
(7) (3R,6Z,9Z,12Z,15Z,18Z)-3-Hydroxytetracosapentaenoyl-CoA => (6Z,9Z,12Z,15Z,18Z)-3-Oxotetracosapentaenoyl-CoA. (3R,6Z,9Z,12Z,15Z,18Z)-3-Hydroxytetracosapentaenoyl-CoA + NAD+ <=> (6Z,9Z,12Z,15Z,18Z)-3-Oxotetracosapentaenoyl-CoA + NADH + H+ (R07952, EC 1.1.1.-). Catalysed by (3R)-3-hydroxyacyl-CoA dehydrogenase / 3a,7a,12a-trihydroxy-5b-cholest-24-enoyl-CoA hydratase / enoyl-CoA hydratase 2: hsd17b4.
(8) (6Z,9Z,12Z,15Z,18Z)-3-Oxotetracosapentaenoyl-CoA => (4Z,7Z,10Z,13Z,16Z)-Docosapentaenoyl-CoA. (4Z,7Z,10Z,13Z,16Z)-Docosapentaenoyl-CoA + Acetyl-CoA <=> CoA + (6Z,9Z,12Z,15Z,18Z)-3-Oxotetracosapentaenoyl-CoA (R07953, EC 2.3.1.16, 2.3.1.176). Catalysed by acetyl-CoA acyltransferase 1: acaa1; sterol carrier protein 2: scp2a.

Further reactions:
(4Z,7Z,10Z,13Z,16Z,19Z)-Docosahexaenoyl-CoA => (4Z,7Z,10Z,13Z,16Z,19Z)-Docosahexaenoic acid. (4Z,7Z,10Z,13Z,16Z,19Z)-Docosahexaenoyl-CoA + H2O <=> CoA + (4Z,7Z,10Z,13Z,16Z,19Z)-Docosahexaenoic acid (R08180, EC 3.1.2.2). Catalysed by acyl-coenzyme A thioesterase 1/2/4: 114844519, 114844522, 114844527, 114844528, 114844529, 114849182, 114861692, 114861693.
Palmitoyl-CoA => Hexadecanoic acid. Palmitoyl-CoA + H2O <=> CoA + Hexadecanoic acid (R01274, EC 3.1.2.2). Catalysed by acyl-coenzyme A thioesterase 1/2/4: 114844519, 114844522, 114844527, 114844528, 114844529, 114849182, 114861692, 114861693; acyl-coenzyme A thioesterase 7: acot7 (114858821).
Palmitoyl-CoA => 3-Oxostearoyl-CoA + CO2 + CoA. Malonyl-CoA + Palmitoyl-CoA <=> 3-Oxostearoyl-CoA + CoA + CO2 (R07758, EC 2.3.1.199). Catalysed by elongation of very long chain fatty acids protein 6: 114842000, 114846530, elovl6 (114864028).
3-Oxostearoyl-CoA + NADPH + H+ => NADP+ + 3-Hydroxyoctadecanoyl-CoA. 3-Oxostearoyl-CoA + NADPH + H+ <=> 3-Hydroxyoctadecanoyl-CoA + NADP+ (R07759, EC 1.1.1.330). Catalysed by 17beta-estradiol 17-dehydrogenase / very-long-chain 3-oxoacyl-CoA reductase: hsd17b12b (114852315), hsd17b12a (114856970), hsd20b2 (114869756).
3-Hydroxyoctadecanoyl-CoA => (2E)-Octadecenoyl-CoA. 3-Hydroxyoctadecanoyl-CoA <=> (2E)-Octadecenoyl-CoA + H2O (R07760, EC 4.2.1.134). Catalysed by very-long-chain (3R)-3-hydroxyacyl-CoA dehydratase: hacd4 (114845305), hacd2 (114846820), 114852199, hacd1 (114853651), hacd3 (114856790).
NADPH + H+ + (2E)-Octadecenoyl-CoA => Stearoyl-CoA. (2E)-Octadecenoyl-CoA + NADPH + H+ <=> Stearoyl-CoA + NADP+ (R07761, EC 1.3.1.93). Catalysed by very-long-chain enoyl-CoA reductase: tecrb (114851837), 114854026, tecra (114861094).
Stearoyl-CoA => Oleoyl-CoA. Stearoyl-CoA + 2 Ferrocytochrome b5 + Oxygen + 2 H+ <=> Oleoyl-CoA + 2 Ferricytochrome b5 + 2 H2O (R02222, EC 1.14.19.1). Catalysed by stearoyl-CoA desaturase (Delta-9 desaturase): scd (114845535), scdb (114870811).
Oleoyl-CoA => (9Z)-Octadecenoic acid. Oleoyl-CoA + H2O <=> CoA + (9Z)-Octadecenoic acid (R08176, EC 3.1.2.2). Catalysed by acyl-coenzyme A thioesterase 1/2/4: 114844519, 114844522, 114844527, 114844528, 114844529, 114849182, 114861692, 114861693; acyl-coenzyme A thioesterase 7: acot7.
Linoleoyl-CoA => gamma-Linolenoyl-CoA. Linoleoyl-CoA + 2 Ferrocytochrome b5 + Oxygen + 2 H+ <=> gamma-Linolenoyl-CoA + 2 Ferricytochrome b5 + 2 H2O (R03814, EC 1.14.19.3). Catalysed by acyl-CoA 6-desaturase (Delta-6 desaturase): fads2 (114856803).
gamma-Linolenoyl-CoA => (6Z,9Z,12Z)-Octadecatrienoic acid. gamma-Linolenoyl-CoA + H2O <=> CoA + (6Z,9Z,12Z)-Octadecatrienoic acid (R08181, EC 3.1.2.2). Catalysed by acyl-coenzyme A thioesterase 1/2/4: 114844519, 114844522, 114844527, 114844528, 114844529, 114849182, 114861692, 114861693; acyl-coenzyme A thioesterase 7: acot7.
Linoleoyl-CoA => Linoleate. Linoleoyl-CoA + H2O <=> CoA + Linoleate (R08177, EC 3.1.2.2). Catalysed by acyl-coenzyme A thioesterase 1/2/4: 114844519, 114844522, 114844527, 114844528, 114844529, 114849182, 114861692, 114861693; acyl-coenzyme A thioesterase 7: acot7.
(9Z,12Z,15Z)-Octadecatrienoyl-CoA => (6Z,9Z,12Z,15Z)-Octadecatetraenoyl-CoA. (9Z,12Z,15Z)-Octadecatrienoyl-CoA + 2 Ferrocytochrome b5 + Oxygen + 2 H+ <=> (6Z,9Z,12Z,15Z)-Octadecatetraenoyl-CoA + 2 Ferricytochrome b5 + 2 H2O (R07933, EC 1.14.19.3). Catalysed by acyl-CoA 6-desaturase (Delta-6 desaturase): fads2.
(9Z,12Z,15Z)-Octadecatrienoyl-CoA => (9Z,12Z,15Z)-Octadecatrienoic acid. (9Z,12Z,15Z)-Octadecatrienoyl-CoA + H2O <=> CoA + (9Z,12Z,15Z)-Octadecatrienoic acid (R08178, EC 3.1.2.2). Catalysed by acyl-coenzyme A thioesterase 1/2/4: 114844519, 114844522, 114844527, 114844528, 114844529, 114849182, 114861692, 114861693; acyl-coenzyme A thioesterase 7: acot7.
Oleoyl-CoA => (6Z,9Z)-Octadecadienoyl-CoA. Oleoyl-CoA + 2 Ferrocytochrome b5 + Oxygen + 2 H+ <=> (6Z,9Z)-Octadecadienoyl-CoA + 2 Ferricytochrome b5 + 2 H2O (R12167, EC 1.14.19.3). Catalysed by acyl-CoA 6-desaturase (Delta-6 desaturase): fads2.
Stearoyl-CoA => Octadecanoic acid. Stearoyl-CoA + H2O <=> CoA + Octadecanoic acid (R08174, EC 3.1.2.2). Catalysed by acyl-coenzyme A thioesterase 1/2/4: 114844519, 114844522, 114844527, 114844528, 114844529, 114849182, 114861692, 114861693; acyl-coenzyme A thioesterase 7: acot7.
Eicosanoyl-CoA => Icosanoic acid. Eicosanoyl-CoA + H2O <=> CoA + Icosanoic acid (R08175, EC 3.1.2.2). Catalysed by acyl-coenzyme A thioesterase 1/2/4: 114844519, 114844522, 114844527, 114844528, 114844529, 114849182, 114861692, 114861693.
(9Z,12Z,15Z,18Z,21Z)-Tetracosapentaenoyl-CoA => (6Z,9Z,12Z,15Z,18Z,21Z)-Tetracosahexaenoyl-CoA. (9Z,12Z,15Z,18Z,21Z)-Tetracosapentaenoyl-CoA + 2 Ferrocytochrome b5 + Oxygen + 2 H+ <=> (6Z,9Z,12Z,15Z,18Z,21Z)-Tetracosahexaenoyl-CoA + 2 Ferricytochrome b5 + 2 H2O (R11110, EC 1.14.19.3). Catalysed by acyl-CoA 6-desaturase (Delta-6 desaturase): fads2.
(9Z,12Z,15Z,18Z)-Tetracosatetraenoyl-CoA => (6Z,9Z,12Z,15Z,18Z)-Tetracosapentaenoyl-CoA. (9Z,12Z,15Z,18Z)-Tetracosatetraenoyl-CoA + 2 Ferrocytochrome b5 + Oxygen + 2 H+ <=> (6Z,9Z,12Z,15Z,18Z)-Tetracosapentaenoyl-CoA + 2 Ferricytochrome b5 + 2 H2O (R11111, EC 1.14.19.3). Catalysed by acyl-CoA 6-desaturase (Delta-6 desaturase): fads2.
Icosenoyl-CoA => (8Z,11Z)-Icosadienoyl-CoA. Icosenoyl-CoA + 2 Ferrocytochrome b5 + Oxygen + 2 H+ <=> (8Z,11Z)-Icosadienoyl-CoA + 2 Ferricytochrome b5 + 2 H2O (R12168, EC 1.14.19.3). Catalysed by acyl-CoA 6-desaturase (Delta-6 desaturase): fads2.
(11Z,14Z,17Z)-Icosatrienoyl-CoA => (8Z,11Z,14Z,17Z)-Icosatetraenoyl-CoA. (11Z,14Z,17Z)-Icosatrienoyl-CoA + 2 Ferrocytochrome b5 + Oxygen + 2 H+ <=> (8Z,11Z,14Z,17Z)-Icosatetraenoyl-CoA + 2 Ferricytochrome b5 + 2 H2O (R12170, EC 1.14.19.3). Catalysed by acyl-CoA 6-desaturase (Delta-6 desaturase): fads2.
(5Z,8Z,11Z,14Z,17Z)-Icosapentaenoyl-CoA => (5Z,8Z,11Z,14Z,17Z)-Icosapentaenoic acid. (5Z,8Z,11Z,14Z,17Z)-Icosapentaenoyl-CoA + H2O <=> CoA + (5Z,8Z,11Z,14Z,17Z)-Icosapentaenoic acid (R08179, EC 3.1.2.2). Catalysed by acyl-coenzyme A thioesterase 1/2/4: 114844519, 114844522, 114844527, 114844528, 114844529, 114849182, 114861692, 114861693.
(11Z,14Z)-Icosadienoyl-CoA => 8,11,14-Eicosatrienoyl-CoA. (11Z,14Z)-Icosadienoyl-CoA + 2 Ferrocytochrome b5 + Oxygen + 2 H+ <=> 8,11,14-Eicosatrienoyl-CoA + 2 Ferricytochrome b5 + 2 H2O (R12171, EC 1.14.19.3). Catalysed by acyl-CoA 6-desaturase (Delta-6 desaturase): fads2.
8,11,14-Eicosatrienoyl-CoA => Dihomo-gamma-linolenate. 8,11,14-Eicosatrienoyl-CoA + H2O <=> CoA + Dihomo-gamma-linolenate (R08182, EC 3.1.2.2). Catalysed by acyl-coenzyme A thioesterase 1/2/4: 114844519, 114844522, 114844527, 114844528, 114844529, 114849182, 114861692, 114861693.
Arachidonyl-CoA => Arachidonate. Arachidonyl-CoA + H2O <=> CoA + Arachidonate (R08183, EC 3.1.2.2). Catalysed by acyl-coenzyme A thioesterase 1/2/4: 114844519, 114844522, 114844527, 114844528, 114844529, 114849182, 114861692, 114861693.
Palmitoyl-CoA => Sapienoyl-CoA. Palmitoyl-CoA + 2 Ferrocytochrome b5 + Oxygen + 2 H+ <=> Sapienoyl-CoA + 2 Ferricytochrome b5 + 2 H2O (R12172, EC 1.14.19.3). Catalysed by acyl-CoA 6-desaturase (Delta-6 desaturase): fads2.
Palmitoyl-CoA => Palmitoleoyl-CoA. Palmitoyl-CoA + 2 Ferrocytochrome b5 + Oxygen + 2 H+ <=> Palmitoleoyl-CoA + 2 Ferricytochrome b5 + 2 H2O (R12173, EC 1.14.19.1). Catalysed by stearoyl-CoA desaturase (Delta-9 desaturase): scd, scdb.

Other genes on the map:
114856054: peroxisomal succinyl-coenzyme A thioesterase-like [K00659; EC 2.3.1.65, 3.1.2.27, 3.1.2.2]
elovl5 (114841771): elongation of very long chain fatty acids protein 5 [K10244; EC 2.3.1.199]
elovl1a (114844740): elongation of very long chain fatty acids protein 1a [K10247; EC 2.3.1.199]
elovl1b (114853389): elongation of very long chain fatty acids protein 1b [K10247; EC 2.3.1.199]
elovl4a (114843152): elongation of very long chain fatty acids protein 4a [K10249; EC 2.3.1.199]
114850078: elongation of very long chain fatty acids protein 4-like [K10249; EC 2.3.1.199]
elovl8b (114853907): LOW QUALITY PROTEIN: ELOVL fatty acid elongase 8b [K10249; EC 2.3.1.199]
elovl7a (114861973): elongation of very long chain fatty acids protein 7a [K10250; EC 2.3.1.199]

Modules complete in this genome:
Fatty acid elongation in endoplasmic reticulum (M00415)
beta-Oxidation, peroxisome, VLCFA (M00861)
